Pathway: Ribosome - Synechococcus elongatus PCC 7942 = FACHB-805
KEGG pathway syf03010
Organism: Synechococcus elongatus PCC 7942 = FACHB-805 (Prokaryotes > Bacteria > Cyanobacteriota > Synechococcus)
Genes are placed on KEGG's reference pathway by orthology. The organism may not use every step.
Class: Genetic Information Processing > Translation

Genes:
Synpcc7942_0694: SSU ribosomal protein S1P [K02945]
Synpcc7942_1591: RNA binding S1 [K02945]
Synpcc7942_2530: SSU ribosomal protein S2P [K02967]
Synpcc7942_2226: SSU ribosomal protein S3P [K02982]
Synpcc7942_1487: SSU ribosomal protein S4P [K02986]
Synpcc7942_2216: SSU ribosomal protein S5P [K02988]
Synpcc7942_0012: SSU ribosomal protein S6P [K02990]
Synpcc7942_0886: SSU ribosomal protein S7P [K02992]
Synpcc7942_2219: SSU ribosomal protein S8P [K02994]
Synpcc7942_2205: SSU ribosomal protein S9P [K02996]
Synpcc7942_0883: SSU ribosomal protein S10P [K02946]
Synpcc7942_2210: SSU ribosomal protein S11P [K02948]
Synpcc7942_0887: SSU ribosomal protein S12P [K02950]
Synpcc7942_2211: SSU ribosomal protein S13P [K02952]
Synpcc7942_0446: SSU ribosomal protein S14P [K02954]
Synpcc7942_2299: SSU ribosomal protein S15P [K02956]
Synpcc7942_1772: SSU ribosomal protein S16P [K02959]
Synpcc7942_2223: SSU ribosomal protein S17P [K02961]
Synpcc7942_1123: SSU ribosomal protein S18P [K02963]
Synpcc7942_2228: SSU ribosomal protein S19P [K02965]
Synpcc7942_1520: SSU ribosomal protein S20P [K02968]
Synpcc7942_1774: SSU ribosomal protein S21P [K02970]
Synpcc7942_0633: LSU ribosomal protein L1P [K02863]
Synpcc7942_2229: LSU ribosomal protein L2P [K02886]
Synpcc7942_2232: LSU ribosomal protein L3P [K02906]
Synpcc7942_2231: LSU ribosomal protein L4P [K02926]
Synpcc7942_2220: LSU ribosomal protein L5P [K02931]
Synpcc7942_2218: LSU ribosomal protein L6P [K02933]
Synpcc7942_0631: LSU ribosomal protein L12P [K02935]
Synpcc7942_2559: LSU ribosomal protein L9P [K02939]
Synpcc7942_0632: LSU ribosomal protein L10P [K02864]
Synpcc7942_0634: LSU ribosomal protein L11P [K02867]
Synpcc7942_2206: LSU ribosomal protein L13P [K02871]
Synpcc7942_2222: LSU ribosomal protein L14P [K02874]
Synpcc7942_2215: LSU ribosomal protein L15P [K02876]
Synpcc7942_2225: LSU ribosomal protein L16P [K02878]
Synpcc7942_2208: LSU ribosomal protein L17P [K02879]
Synpcc7942_2217: LSU ribosomal protein L18P [K02881]
Synpcc7942_2541: LSU ribosomal protein L19P [K02884]
Synpcc7942_1277: LSU ribosomal protein L20P [K02887]
Synpcc7942_1219: LSU ribosomal protein L21P [K02888]
Synpcc7942_2227: LSU ribosomal protein L22P [K02890]
Synpcc7942_2230: LSU ribosomal protein L23P [K02892]
Synpcc7942_2221: LSU ribosomal protein L24P [K02895]
Synpcc7942_1220: LSU ribosomal protein L27P [K02899]
Synpcc7942_0042: LSU ribosomal protein L28P [K02902]
Synpcc7942_2224: LSU ribosomal protein L29P [K02904]
Synpcc7942_2204: LSU ribosomal protein L31P [K02909]
Synpcc7942_0997: LSU ribosomal protein L32P [K02911]
Synpcc7942_1122: LSU ribosomal protein L33P [K02913]
Synpcc7942_1614: LSU ribosomal protein L34P [K02914]
Synpcc7942_1278: LSU ribosomal protein L35P [K02916]
Synpcc7942_2212: LSU ribosomal protein L36P [K02919]
Synpcc7942_R0004: 16S ribosomal RNA [K01977]
Synpcc7942_R0052: 16S ribosomal RNA [K01977]
Synpcc7942_R0005: 23S ribosomal RNA [K01980]
Synpcc7942_R0051: 23S ribosomal RNA [K01980]
Synpcc7942_R0006: 5S ribosomal RNA [K01985]
Synpcc7942_R0050: 5S ribosomal RNA [K01985]
